# Quorum sensing - Klebsiella ornithinolytica S12
KEGG pathway ron02024
Organism: Klebsiella ornithinolytica S12 (Prokaryotes > Bacteria > Enterobacteria > Klebsiella)
Genes are placed on KEGG's reference pathway by orthology. The organism may not use every step.
Class: Cellular Processes > Cellular community - prokaryotes

[Interactions and regulation (reference wiring, genes placed by orthology)]
  TE10_24200 [qseC] activates TE10_24195 [qseB], TE10_09375 [kdpE] and TE10_21250 [glrR] by phosphorylation.
  TE10_21260 [glrK] activates TE10_21250 [glrR] by phosphorylation.
  TE10_21940 [luxS] is linked to R-THMF (relation type not given).
  R-THMF is linked to TE10_24540 [lsrR] (relation type not given).
  TE10_24540 [lsrR] represses expression of TE10_24535 [lsrA], TE10_24520 [lsrB], TE10_24530 [lsrC], TE10_24525 [lsrD], TE10_24515 [lsrF], TE10_24510 [lsrG], TE10_24545 [lsrK] and TE10_24540 [lsrR].
  TE10_00320 [crp] induces expression of TE10_03765 [zur].

[Genes]
  TE10_21940: S-ribosylhomocysteinase [K07173; EC 4.4.1.21]
  hfq (TE10_04380): RNA-binding protein Hfq [K03666]
  TE10_12460: anthranilate synthase component I [K01657; EC 4.1.3.27]
  TE10_09595: phospho-2-dehydro-3-deoxyheptonate aldolase [K01626; EC 2.5.1.54]
  TE10_17300: phospho-2-dehydro-3-deoxyheptonate aldolase [K01626; EC 2.5.1.54]
  TE10_21495: phospho-2-dehydro-3-deoxyheptonate aldolase [K01626; EC 2.5.1.54]
  TE10_24200: sensor protein QseC [K07645; EC 2.7.13.3]
  TE10_24195: transcriptional regulator [K07666]
  TE10_21260: histidine kinase [K07711; EC 2.7.13.3]
  TE10_21250: response regulator GlrR [K07715]
  TE10_09375: transcriptional regulator [K07667]
  TE10_18610: LuxR family transcriptional regulator [K07782]
  TE10_24520: autoinducer 2-binding protein lsrB [K10555]
  TE10_24530: ABC transporter permease [K10556]
  TE10_24525: autoinducer 2 import system permease LsrD [K10557]
  TE10_24535: ABC transporter ATP-binding protein [K10558]
  TE10_24545: autoinducer kinase [K11216; EC 2.7.1.189]
  TE10_24540: transcriptional regulator LsrR [K11531]
  TE10_24515: autoinducer 2 aldolase [K08321; EC 2.3.1.245]
  TE10_24510: autoinducer-2 (AI-2) modifying protein LsrG [K11530; EC 5.3.1.32]
  TE10_13460: spermidine/putrescine ABC transporter substrate-binding protein [K02055]
  TE10_03930: spermidine/putrescine ABC transporter permease [K02053]
  TE10_13475: spermidine/putrescine ABC transporter permease [K02053]
  TE10_03925: ABC transporter permease [K02054]
  TE10_13470: spermidine/putrescine ABC transporter permease [K02054]
  TE10_13465: polyamine ABC transporter ATP-binding protein [K02052]
  TE10_00675: leucine ABC transporter substrate-binding protein [K01999]
  TE10_00690: leucine ABC transporter substrate-binding protein [K01999]
  TE10_08425: amino acid ABC transporter substrate-binding protein [K01999]
  TE10_14225: amino acid ABC transporter substrate-binding protein [K01999]
  TE10_14565: ABC transporter substrate-binding protein [K01999]
  TE10_00670: branched-chain amino acid transporter permease subunit LivH [K01997]
  TE10_08445: ABC transporter permease [K01997]
  TE10_14230: branched-chain amino acid transporter permease subunit LivH [K01997]
  TE10_14570: ABC transporter permease [K01997]
  livM (TE10_00665): leucine/isoleucine/valine transporter permease subunit [K01998]
  TE10_08440: ABC transporter ATP-binding protein [K01998]
  TE10_14235: branched-chain amino acid ABC transporter permease [K01998]
  livG (TE10_00660): leucine/isoleucine/valine transporter ATP-binding subunit [K01995]
  TE10_08435: ABC transporter [K01995]
  TE10_14240: ABC transporter [K01995]
  TE10_14580: branched-chain amino acid ABC transporter ATP-binding protein [K01995]
  livF (TE10_00655): leucine/isoleucine/valine transporter ATP-binding subunit [K01996]
  TE10_08430: amino acid ABC transporter ATPase [K01996]
  TE10_14245: ABC transporter ATP-binding protein [K01996]
  TE10_14585: ABC transporter ATP-binding protein [K01996]
  rcsA (TE10_18645): capsule biosynthesis protein CapA [K07781]
  TE10_18120: long-chain fatty acid--CoA ligase [K01897; EC 6.2.1.3]
  TE10_00320: Crp/Fnr family transcriptional regulator [K10914]
  TE10_03765: zinc uptake transcriptional repressor [K09823]
  ribA (TE10_12545): GTP cyclohydrolase [K01497; EC 3.5.4.25]
  ribD (TE10_07590): 5-amino-6-(5-phosphoribosylamino)uracil reductase [K11752; EC 3.5.4.26, 1.1.1.193]
  TE10_12370: hypothetical protein [K09936]
  TE10_12375: membrane protein [K09936]
  TE10_13515: membrane protein [K09936]
  TE10_16265: integral membrane protein [K09936]
  TE10_01965: multidrug transporter [K18139]
  TE10_13080: transporter [K18139]
  TE10_19690: multidrug resistance outer membrane protein MdtQ [K18139]
  TE10_10685: peptide ABC transporter substrate-binding protein [K15580]
  TE10_12770: peptide ABC transporter substrate-binding protein [K15580]
  TE10_17465: peptide ABC transporter substrate-binding protein [K15580]
  oppB (TE10_17460): oligopeptide transporter permease [K15581]
  TE10_17455: peptide ABC transporter permease [K15582]
  oppD (TE10_17450): oligopeptide transporter ATP-binding component [K15583]
  TE10_17445: peptide ABC transporter ATP-binding protein [K10823]
  TE10_08680: ABC transporter substrate-binding protein [K02035]
  TE10_08770: ABC transporter substrate-binding protein [K02035]
  TE10_13900: ABC transporter substrate-binding protein [K02035]
  TE10_14365: peptide ABC transporter substrate-binding protein [K02035]
  TE10_16850: ABC transporter substrate-binding protein [K02035]
  TE10_19435: ABC transporter substrate-binding protein [K02035]
  TE10_21750: peptide ABC transporter substrate-binding protein [K02035]
  TE10_08685: ABC transporter permease [K02033]
  TE10_08765: peptide ABC transporter permease [K02033]
  TE10_13895: peptide ABC transporter permease [K02033]
  TE10_14370: ABC transporter permease [K02033]
  TE10_16855: diguanylate cyclase [K02033]
  TE10_19430: ABC transporter permease [K02033]
  TE10_21755: peptide ABC transporter permease [K02033]
  TE10_08690: ABC transporter permease [K02034]
  TE10_08760: peptide ABC transporter permease [K02034]
  TE10_13890: ABC transporter permease [K02034]
  TE10_14375: ABC transporter permease [K02034]
  TE10_16860: peptide ABC transporter permease [K02034]
  TE10_19425: D-ala-D-ala transporter subunit [K02034]
  TE10_21760: D-ala-D-ala transporter subunit [K02034]
  dppD (TE10_08700): peptide ABC transporter ATP-binding protein [K02031]
  TE10_08755: peptide ABC transporter ATP-binding protein [K02031]
  TE10_12815: glutathione ABC transporter ATP-binding protein [K02031]
  TE10_13885: hypothetical protein [K02031]
  TE10_14380: methionine ABC transporter ATP-binding protein [K02031]
  TE10_16865: peptide ABC transporter ATPase [K02031]
  TE10_19420: peptide ABC transporter ATP-binding protein [K02031]
  TE10_21765: peptide ABC transporter substrate-binding protein [K02031]
  TE10_08695: peptide ABC transporter ATPase [K02032]
  TE10_08750: peptide ABC transporter ATP-binding protein [K02032]
  TE10_14385: ABC transporter ATP-binding protein [K02032]
  TE10_16870: peptide ABC transporter substrate-binding protein [K02032]
  TE10_19415: peptide ABC transporter ATP-binding protein [K02032]
  TE10_21770: peptide ABC transporter ATP-binding protein [K02032]
  TE10_02225: membrane protein insertase [K03217]
  secE (TE10_03415): preprotein translocase subunit SecE [K03073]
  secG (TE10_24885): preprotein translocase subunit SecG [K03075]
  secY (TE10_00105): preprotein translocase subunit SecY [K03076]
  yajC (TE10_07550): preprotein translocase subunit YajC [K03210]
  secA (TE10_06260): preprotein translocase subunit SecA [K03070; EC 7.4.2.8]
  TE10_00715: cell division protein FtsY [K03110]
  TE10_01465: preprotein translocase subunit SecB [K03071]
  TE10_21540: signal recognition particle [K03106; EC 3.6.5.4]
